Cell wall organisation > hemicellulose > heteromannan > biosynthesis
Zoysia japonica ssp. nagirizaki, MapMan bin assignment (PLAZA 5.0)

Identifier: 21.2.3.1
Parent bin: Cell wall organisation > hemicellulose > heteromannan
Child terms with annotated genes: Cell wall organisation > hemicellulose > heteromannan > biosynthesis > mannan synthase activities (9); Cell wall organisation > hemicellulose > heteromannan > biosynthesis > galactoglucomannan galactosyltransferase (MUCI10) (4)

Cell wall organisation > hemicellulose > heteromannan > biosynthesis > mannan synthase activities (9):
- Zjn_sc00081.1.g00670.1.sm.mk
- Zjn_sc00041.1.g00660.1.am.mk
- Zjn_sc00063.1.g01520.1.am.mk
- Zjn_sc00141.1.g00780.1.am.mkhc
- Zjn_sc00059.1.g01690.1.sm.mkhc
- Zjn_sc00119.1.g00150.1.am.mk
- Zjn_sc00050.1.g02700.1.am.mk
- Zjn_sc00128.1.g00250.1.sm.mk
- Zjn_sc00067.1.g01440.1.am.mkhc

Cell wall organisation > hemicellulose > heteromannan > biosynthesis > galactoglucomannan galactosyltransferase (MUCI10) (4):
- Zjn_sc00007.1.g06380.1.am.mk
- Zjn_sc00094.1.g00750.1.am.mk
- Zjn_sc00094.1.g00760.1.sm.mk
- Zjn_sc00094.1.g00800.1.am.mk
